L-lysine biosynthesis via DAP pathway in Streptococcus hyointestinalis

Class: Amino-acid biosynthesis. Proteins placed by automatic annotation (unreviewed entries).

Sub-pathway: (S)-tetrahydrodipicolinate from L-aspartate
Step 1 of 4: aspartate kinase (EC 2.7.2.4). Genes: lysC (NCTC12224_00699, A0A380K577)
  L-aspartate + ATP = 4-phospho-L-aspartate + ADP [RHEA:23776]
Step 2 of 4: aspartate-semialdehyde dehydrogenase (EC 1.2.1.11). Genes: asd (NCTC12224_01554, A0A380K9S6)
  L-aspartate 4-semialdehyde + phosphate + NADP(+) = 4-phospho-L-aspartate + NADPH + H(+) [RHEA:24284]
Step 3 of 4: 4-hydroxy-tetrahydrodipicolinate synthase (EC 4.3.3.7). Genes: dapA_2 (NCTC12224_01555, A0A380K9R0)
  L-aspartate 4-semialdehyde + pyruvate = (2S,4S)-4-hydroxy-2,3,4,5-tetrahydrodipicolinate + H2O + H(+) [RHEA:34171]
Step 4 of 4: 4-hydroxy-tetrahydrodipicolinate reductase (EC 1.17.1.8). Genes: dapB (NCTC12224_01179, A0A380K885)
  (S)-2,3,4,5-tetrahydrodipicolinate + NADP(+) + H2O = (2S,4S)-4-hydroxy-2,3,4,5-tetrahydrodipicolinate + NADPH + H(+) [RHEA:35331]
  (S)-2,3,4,5-tetrahydrodipicolinate + NAD(+) + H2O = (2S,4S)-4-hydroxy-2,3,4,5-tetrahydrodipicolinate + NADH + H(+) [RHEA:35323]

Sub-pathway: LL-2,6-diaminopimelate from (S)-tetrahydrodipicolinate (acetylase route)
Step 1 of 3: tetrahydrodipicolinate N-acetyltransferase (EC 2.3.1.89). Genes: dapD (NCTC12224_02506, A0A380KF56)
  (S)-2,3,4,5-tetrahydrodipicolinate + acetyl-CoA + H2O = L-2-acetamido-6-oxoheptanedioate + CoA [RHEA:13085]
Step 3 of 3: N-acetyldiaminopimelate deacetylase (EC 3.5.1.47). Genes: NCTC12224_02505 (A0A380KHA7)
  N-acetyl-(2S,6S)-2,6-diaminopimelate + H2O = (2S,6S)-2,6-diaminopimelate + acetate [RHEA:20405]
